Organism: Gossypium hirsutum
Source: MapMan bin assignment (PLAZA 5.0)

Plastidial SUF system (37):
Gohir.A01G182600, Gohir.A02G114500, Gohir.A02G138100, Gohir.A03G193500, Gohir.A04G002600, Gohir.A04G132800, Gohir.A05G003800, Gohir.A05G021400, Gohir.A05G169500, Gohir.A05G285900, Gohir.A05G312450, Gohir.A05G312500, Gohir.A07G056000, Gohir.A08G158300, Gohir.A10G084000, Gohir.A12G123100, Gohir.A13G158700, Gohir.A13G219500, Gohir.D01G173700, Gohir.D02G214600, Gohir.D03G048800, Gohir.D03G055500, Gohir.D04G176400, Gohir.D05G004200, Gohir.D05G022766,
Gohir.D05G022900, Gohir.D05G172700, Gohir.D05G287000, Gohir.D05G314000, Gohir.D05G386800, Gohir.D07G060300, Gohir.D08G178600, Gohir.D10G104800, Gohir.D12G126700, Gohir.D13G163800, Gohir.D13G223050, Gohir.D13G223200

Mitochondrial ISC system (49):
Gohir.A01G200100, Gohir.A02G105801, Gohir.A03G011900, Gohir.A03G022800, Gohir.A03G069100, Gohir.A03G154550, Gohir.A03G161900, Gohir.A04G063300, Gohir.A04G118800, Gohir.A05G035600, Gohir.A05G255700, Gohir.A05G287600, Gohir.A06G079201, Gohir.A07G004800, Gohir.A07G233100, Gohir.A08G060900, Gohir.A08G226900, Gohir.A09G013133, Gohir.A11G208901, Gohir.A12G017300, Gohir.A12G017400, Gohir.A12G081500, Gohir.A12G180600, Gohir.A12G221000, Gohir.D01G190200,
Gohir.D02G151350, Gohir.D02G185101, Gohir.D03G077800, Gohir.D03G095600, Gohir.D03G145900, Gohir.D03G157900, Gohir.D04G100300, Gohir.D04G160500, Gohir.D05G037100, Gohir.D05G257400, Gohir.D05G288800, Gohir.D06G078600, Gohir.D07G007400, Gohir.D07G240300, Gohir.D08G247300, Gohir.D09G011800, Gohir.D11G214600, Gohir.D12G018000, Gohir.D12G018100, Gohir.D12G078300, Gohir.D12G183150, Gohir.D12G183300, Gohir.D12G223300, Gohir.D13G044800

Cytosolic CIA system (18):
Gohir.A01G206500, Gohir.A02G165100, Gohir.A06G189400, Gohir.A06G204500, Gohir.A07G116600, Gohir.A07G123200, Gohir.A08G186600, Gohir.A09G033520, Gohir.A11G124700, Gohir.D01G195900, Gohir.D03G014900, Gohir.D06G197800, Gohir.D06G217000, Gohir.D07G121000, Gohir.D07G127100, Gohir.D08G204800, Gohir.D09G033800, Gohir.D11G129900

Plastid-to-cytosol transfer (2):
Gohir.A11G008400 Gohir.D11G007600

MapMan bin: Coenzyme metabolism > iron-sulfur cluster assembly machinery
Identifier: 7.11
Parent bin: Coenzyme metabolism
Child terms with annotated genes: Coenzyme metabolism > iron-sulfur cluster assembly machinery > plastidial SUF system (37); Coenzyme metabolism > iron-sulfur cluster assembly machinery > mitochondrial ISC system (49); Coenzyme metabolism > iron-sulfur cluster assembly machinery > cytosolic CIA system (18); Coenzyme metabolism > iron-sulfur cluster assembly machinery > plastid-to-cytosol iron-sulfur cluster transfer (2)
